EMBL GEMs Chryseobacterium indologenes AA5: Sulfur metabolism
Organism: Chryseobacterium indologenes AA5
4 reactions and 2 genes.
The model file names no subsystems; reactions are grouped by the subsystem or pathway that their identifiers have in BiGG, VMH, KEGG or MetaCyc, so a group may be only a fragment of its pathway.

- Adenosine 5'-phosphosulfate + Reduced thioredoxin => AMP + 2 H+ + Sulfite + Oxidized thioredoxin in the cytosol. Adenosine 5'-phosphosulfate reductase; (EC 1.8.4.10), encoded by WP_079241732.1.
- Reduced FMN + O2 + Taurine => Aminoacetaldehyde + FMN + H+ + H2O + Sulfite in the cytosol. FMNH2 dependent monooxygenase, no gene assigned.
- Aminoacetaldehyde + H2O + NAD+ => Glycine + 2 H+ + NADH in the cytosol. Aminoacetaldehyde oxidation, encoded by WP_079242775.1.
- 3 Menaquinol 8 [cytosol] + 2 H+ [periplasm] + Sulfite [periplasm] => 3 Menaquinone 8 [cytosol] + 3 H2O [periplasm] + Hydrogen sulfide [periplasm]. Sulfite reductase (menaquinol) periplasmic, no gene assigned.

Genes: WP_079242775.1, WP_079241732.1